NAD biosynthesis in Enterocloster bolteae ATCC BAA-613

Genome GCF_002234575.2 (Clostridia); 8 of 9 orthologous groups present.

- NadB, Aspartate oxidase (COG0029; EC 1.4.3.16): CGC65_RS14430 (WP_002567592.1, 405 aa), CGC65_RS22965 (WP_007036025.1, 552 aa)
- NadA, Quinolinate synthase (COG0379; EC 2.5.1.72): CGC65_RS14435 (WP_002567593.1, 301 aa)
- NadC, Nicotinate-nucleotide pyrophosphorylase (COG0157; EC 2.4.2.19): CGC65_RS14425 (WP_002567591.1, 285 aa)
- PncB, Nicotinate phosphoribosyltransferase (COG1488; EC 6.3.4.21): CGC65_RS17945 (WP_002564760.1, 485 aa)
- NadD, Nicotinate mononucleotide adenylyltransferase (COG1057; EC 2.7.7.18): CGC65_RS14790 (WP_002567616.1, 214 aa)
- NadE, NAD+ synthase (COG0171; EC 6.3.1.5): CGC65_RS18110 (WP_002564794.1, 659 aa)
- PncC, Nicotinamide mononucleotide deamidase (COG1546; EC 3.5.1.42): CGC65_RS14055 (WP_002567518.1, 414 aa)
- NadR3, Ribosylnicotinamide kinase (COG3172; EC 2.7.1.22): CGC65_RS15485 (WP_002564297.1, 346 aa)
Not found in this genome: NadR (COG1056)
